Pathway: Teichoic acid biosynthesis - Arcanobacterium pinnipediorum
KEGG pathway apii00552
Organism: Arcanobacterium pinnipediorum (Prokaryotes > Bacteria > Actinomycetota > Arcanobacterium)
The steps and any description are KEGG's general ones. This genome's genes are matched to them by orthology.
Class: Metabolism > Glycan biosynthesis and metabolism

Reactions
di-trans,poly-cis-Undecaprenyl diphosphate => di-trans,poly-cis-Undecaprenyl phosphate. di-trans,poly-cis-Undecaprenyl diphosphate + H2O <=> di-trans,poly-cis-Undecaprenyl phosphate + Orthophosphate (R05627, EC 3.6.1.27). Catalysed by undecaprenyl-diphosphatase: NG665_04575.
UDP-N-acetyl-D-glucosamine + di-trans,poly-cis-Undecaprenyl phosphate => N-Acetyl-alpha-D-glucosaminyl-diphospho-ditrans,octacis-undecaprenol. UDP-N-acetyl-D-glucosamine + di-trans,poly-cis-Undecaprenyl phosphate <=> N-Acetyl-alpha-D-glucosaminyl-diphospho-ditrans,octacis-undecaprenol + UMP (R12859, EC 2.7.8.33). Catalysed by UDP-GlcNAc:undecaprenyl-phosphate/decaprenyl-phosphate GlcNAc-1-phosphate transferase: NG665_01610.
